Chlorocyclohexane and chlorobenzene degradation - Sphingobium cloacae
KEGG pathway sclo00361
Organism: Sphingobium cloacae (Prokaryotes > Bacteria > Alphaproteobacteria > Sphingobium)
Genes are placed on KEGG's reference pathway by orthology. The organism may not use every step.
Only part of this genome's gene assignments is listed here.
Class: Metabolism > Xenobiotics biodegradation and metabolism

Reactions
- 2-Chloromaleylacetate => 2-Maleylacetate. 2-Chloromaleylacetate + NADH <=> 2-Maleylacetate + NAD+ + Cl- (R05355, EC 1.3.1.32). Catalysed by maleylacetate reductase: SCLO_5000170, hqdD (SCLO_6000320).
- Benzene-1,2,4-triol => 2-Maleylacetate. Benzene-1,2,4-triol + Oxygen <=> 2-Maleylacetate (R03891, EC 1.13.11.37). Catalysed by hydroxyquinol 1,2-dioxygenase: SCLO_5000160, hedE (SCLO_6000330).
- 2,5-Dichloro-carboxymethylenebut-2-en-4-olide => 2,5-Dichloro-4-oxohex-2-enedioate. 2,5-Dichloro-carboxymethylenebut-2-en-4-olide + H2O <=> 2,5-Dichloro-4-oxohex-2-enedioate (R06835, EC 3.1.1.45). Catalysed by carboxymethylenebutenolidase: SCLO_1016770, SCLO_1021790.
- 2,5-Dichloro-4-oxohex-2-enedioate => 2-Chloro-3-oxoadipate. 2,5-Dichloro-4-oxohex-2-enedioate + 2 NADH + 2 H+ <=> 2-Chloro-3-oxoadipate + Hydrochloric acid + 2 NAD+ (R06848, EC 1.3.1.32). Catalysed by maleylacetate reductase: SCLO_5000170, hqdD.
- cis-2-Chloro-4-carboxymethylenebut-2-en-1,4-olide => 2-Chloromaleylacetate. cis-2-Chloro-4-carboxymethylenebut-2-en-1,4-olide + H2O <=> 2-Chloromaleylacetate (R05511, EC 3.1.1.45). Catalysed by carboxymethylenebutenolidase: SCLO_1016770, SCLO_1021790.
- trans-4-Carboxymethylenebut-2-en-4-olide => 2-Maleylacetate. trans-4-Carboxymethylenebut-2-en-4-olide + H2O <=> 2-Maleylacetate (R06838, EC 3.1.1.45). Catalysed by carboxymethylenebutenolidase: SCLO_1016770, SCLO_1021790.
- cis-4-Carboxymethylenebut-2-en-4-olide => 2-Maleylacetate. cis-4-Carboxymethylenebut-2-en-4-olide + H2O <=> 2-Maleylacetate (R03893, EC 3.1.1.45). Catalysed by carboxymethylenebutenolidase: SCLO_1016770, SCLO_1021790.
- Protoanemonin => cis-Acetylacrylate. Protoanemonin + H2O <=> cis-Acetylacrylate (R05510, EC 3.1.1.45). Catalysed by carboxymethylenebutenolidase: SCLO_1016770, SCLO_1021790.
- 2,3,5-Trichlorodienelactone => 2,3,5-Trichloromaleylacetate. 2,3,5-Trichlorodienelactone + H2O <=> 2,3,5-Trichloromaleylacetate (R09136, EC 3.1.1.45). Catalysed by carboxymethylenebutenolidase: SCLO_1016770, SCLO_1021790.
- 2,3,5-Trichloromaleylacetate => 2,4-Dichloro-3-oxoadipate. 2,3,5-Trichloromaleylacetate + 2 NADH + 2 H+ <=> 2,4-Dichloro-3-oxoadipate + 2 NAD+ + Hydrochloric acid (R09137, EC 1.3.1.32). Catalysed by maleylacetate reductase: SCLO_5000170, hqdD.
- 2,3,5-Trichloromaleylacetate => 2,4-Dichloro-3-oxoadipate. 2,3,5-Trichloromaleylacetate + 2 NADPH + 2 H+ <=> 2,4-Dichloro-3-oxoadipate + 2 NADP+ + Hydrochloric acid (R09138, EC 1.3.1.32). Catalysed by maleylacetate reductase: SCLO_5000170, hqdD.
